Organism: Elsinoe ampelina. Proteins placed by automatic annotation (unreviewed entries).

Other members. Genes: BDZ85DRAFT_267843 (A0A6A6G2H2), BDZ85DRAFT_192028 (A0A6A6GJY0)

Pathway: biotin biosynthesis (cofactor biosynthesis) in Elsinoe ampelina.
